AGORA2 Bacteroides coprocola M16 DSM 17136: Vitamin B12 metabolism
Organism: Bacteroides coprocola M16 DSM 17136
6 reactions and 5 genes.

1. Cobinamide adenyltransferase, EC 2.5.1.17
   ATP + Cobinamide + H+ <-> Adenosyl cobinamide + triphosphate(5-)  (cytosol)
   Genes: 470145.6.peg.1774

2. cob(I)alamin adenosyltransferase, EC 2.5.1.17
   ATP + Cob(I)alamin + H+ <-> Adenosylcobalamin + triphosphate(5-)  (cytosol)
   Genes: 470145.6.peg.1774

3. cob(I)yrinic acid a,c-diamide adenosyltransferase, EC 2.5.1.17
   ATP + Cob(I)yrinate a,c diamide + H+ -> Adenosyl cobyrinate diamide + triphosphate(5-)  (cytosol)
   Genes: 470145.6.1774_31.peg

4. Cob(II)yrinate a,c-diamide synthase (glutamine-hydrolysing), EC 6.3.1.-
   2 ATP + Cobyrinate + 2 L-glutamine + H2O -> 2 ADP + Cob(II)yrinate a,c diamide + 2 L-glutamate + H+ + Diphosphate  (cytosol)
   Genes: 470145.6.2422_27.peg or 470145.6.2566_28.peg

5. Hydrogenobyrinate  <=> Hydrogenobyrinate a,c diamide, EC 6.3.5.9, 6.3.5.11
   2 ATP + 2 L-glutamine + H2O + Hydrogenobyrinate -> 2 ADP + 2 L-glutamate + H+ + Hydrogenobyrinate a,c diamide + Diphosphate  (cytosol)
   Genes: 470145.6.2422_27.peg or 470145.6.2566_28.peg

6. alpha-ribazole 5-phosphate phosphatase, EC 3.1.3.-
   N1-(5-Phospho-alpha-D-ribosyl)-5,6-dimethylbenzimidazole + H2O -> phosphate + N1-(alpha-D-ribosyl)-5,6-dimethylbenzimidazole  (cytosol)
   Genes: 470145.6.peg.3405

Genes: 470145.6.peg.1774, 470145.6.1774_31.peg, 470145.6.2422_27.peg, 470145.6.2566_28.peg, 470145.6.peg.3405